Terpenoid backbone biosynthesis in Pigmentibacter ruber
Subsystem of 2683196.3 (emmamglass/ProbioticsAndWomensHealth), a genome-scale metabolic model of Pigmentibacter ruber. It holds 12 reactions and 11 genes.
The model file names no subsystems; reactions are grouped by the subsystem or pathway that their identifiers have in BiGG, VMH, KEGG or MetaCyc, so a group may be only a fragment of its pathway.
Identifiers like sbf:JCM31447_08020 are KEGG genes, often of other species, which seem to stand in for this genome's matching genes.

1. Hydroxymethylglutaryl-Coa Reductase (rxn37685_c), EC 1.1.1.88
   Mevalonic acid + 2 NAD + CoA <-> HMG-CoA + 2 NADH + 2 H+  (cytosol)
   Genes: sbf:JCM31447_08020

2. Atp:(R)-5-Phosphomevalonate Phosphotransferase (rxn20592_c), EC 2.7.4.2
   5-phosphomevalonate + ATP + H+ <-> 5-diphosphomevalonate + ADP  (cytosol)
   Genes: lao:AOX59_12520

3. Atp:(R)-5-Diphosphomevalonate Carboxy-Lyase (Adding Atp; Isopentenyl-Diphosphate-Forming) (rxn00829_c), EC 4.1.1.33
   5-diphosphomevalonate + ATP -> Isopentenyldiphosphate + ADP + Phosphate + CO2  (cytosol)
   Genes: sbf:JCM31447_316500

4. Di-Trans,Poly-Cis-Decaprenyl-Diphosphate:Isopentenyl-Diphosphate (rxn32376_c), EC 2.5.1.31
   7 Isopentenyldiphosphate + trans,trans,cis-Geranylgeranyl diphosphate -> 7 PPi + 7 H+ + Bactoprenyl diphosphate  (cytosol)
   Genes: sbf:JCM31447_19760

5. (2E,6E)-Farnesyl-Diphosphate:Isopentenyl-Diphosphate Farnesyltranstransferase (Adding 5 Isopentenyl Units) (rxn09037_c), EC 2.5.1.90
   5 Isopentenyldiphosphate + Farnesyldiphosphate -> Farnesylfarnesylgeraniol + 5 PPi + 5 H+  (cytosol)
   Genes: sbf:JCM31447_30690

6. Isopentenylpyrophosphate Isomerase (rxn19936_c), EC 5.3.3.2
   Isopentenyldiphosphate <-> DMAPP  (cytosol)
   Genes: sbf:JCM31447_08030

7. (2E,6E)-farnesyl diphosphate synthetase (rxn38135_c), EC 2.5.1.1
   Isopentenyldiphosphate + DMAPP -> PPi + H+ + Geranyldiphosphate  (cytosol)
   Genes: sdx:C4B68_09235 or sbf:JCM31447_20570

8. (2E,6E)-farnesyl diphosphate synthase (rxn38104_c), EC 2.5.1.10
   Geranyldiphosphate + Isopentenyldiphosphate -> PPi + H+ + Farnesyldiphosphate  (cytosol)
   Genes: sdx:C4B68_09235 or sbf:JCM31447_20570

9. Trans,Trans-Farnesyl-Diphosphate:Isopentenyl-Diphosphate Farnesyltranstransferase (rxn38099_c), EC 2.5.1.29
   Isopentenyldiphosphate + Farnesyldiphosphate -> PPi + H+ + Geranylgeranyl diphosphate  (cytosol)
   Genes: sdx:C4B68_09235 or sbf:JCM31447_20570

10. (E)-4-hydroxy-3-methylbut-2-en-1-yl-diphosphate:oxidized ferredoxin (rxn32619_c), EC 1.17.7.1
   2-C-methyl-D-erythritol2-4-cyclodiphosphate + 2 H+ + 2 Reducedferredoxin <-> 1-Hydroxy-2-methyl-2-butenyl 4-diphosphate + H2O + 2 Oxidizedferredoxin  (cytosol)
   Genes: azz:DEW08_08080

11. (E)-4-hydroxy-3-methylbut-2-en-1-yl diphosphate reductase (rxn26481_c), EC 1.17.1.2
   NADH + H+ + 1-Hydroxy-2-methyl-2-butenyl 4-diphosphate -> H2O + NAD + DMAPP  (cytosol)
   Genes: sth:STH1670 or thep:DYI95_005535

12. (E)-4-hydroxy-3-methylbut-2-en-1-yl diphosphate reductase (rxn19956_c), EC 1.17.1.2
   NADPH + H+ + 1-Hydroxy-2-methyl-2-butenyl 4-diphosphate -> H2O + NADP + Isopentenyldiphosphate  (cytosol)
   Genes: sth:STH1670 or thep:DYI95_005535